Organism: Arabidopsis thaliana
Source: MapMan bin assignment (PLAZA 5.0)

Genes assigned to this bin (1):
- AT5G06970 (plant/protein (DUF810))

MapMan bin: Cell wall organisation > cellulose > cellulose synthase complex (CSC) > CSC trafficking > regulatory protein (PATROL1)
Identifier: 21.1.1.3.2
Parent bin: Cell wall organisation > cellulose > cellulose synthase complex (CSC) > CSC trafficking
